Acetyl-CoA biosynthesis in Mycetocola manganoxydans

Class: Metabolic intermediate biosynthesis. Proteins placed by automatic annotation (unreviewed entries).

Sub-pathway: acetyl-CoA from acetate
Step 1 of 2: acetate kinase (EC 2.7.2.1). Genes: ackA (D9V29_01945, A0A3L7A267)
  acetate + ATP = acetyl phosphate + ADP [RHEA:11352]
Step 2 of 2: phosphate acetyltransferase (EC 2.3.1.8). Genes: D9V29_01950 (A0A3L6ZZJ6)
  acetyl-CoA + phosphate = acetyl phosphate + CoA [RHEA:19521]
